# HSPA5
Organism: Equus caballus
Protein name: Endoplasmic reticulum chaperone BiP (Fragment)

Ligands in cell-cell communication lists:
1. A2M: listed by ConnectomeDB2025; inferred from the human pair; PMID 12194978, 32541810